A KEGG organism pathway
Organism: Bradyrhizobium ontarionense (Prokaryotes > Bacteria > Alphaproteobacteria > Bradyrhizobium)
Derived from the reference map by orthology, which does not show that the pathway is active here.
Only part of this genome's gene assignments is listed here.

Reaction sequence 1 (genes listed for only part of it):
1. D-Glucose 1-phosphate => ADP-glucose. ATP + D-Glucose 1-phosphate <=> Diphosphate + ADP-glucose (R00948, EC 2.7.7.27). Catalysed by glucose-1-phosphate adenylyltransferase: glgC (LQG66_28060).
2. ADP-glucose => Amylose. ADP-glucose + Amylose <=> ADP + Amylose (R02421, EC 2.4.1.21). Catalysed by starch synthase: glgA (LQG66_12120), glgA (LQG66_28065).
3. Amylose => Starch. Reaction R02110.
4. Starch => Maltodextrin. Starch + n H2O <=> (n+1) Maltodextrin (R11261, EC 3.2.1.68). Catalysed by isoamylase: glgX (LQG66_32030), glgX (LQG66_35745).
5. Maltodextrin <=> 1-alpha-D-[(1->4)-alpha-D-Glucosyl](n-1)-alpha-D-glucopyranoside (R01824, EC 5.4.99.15). Catalysed by (1->4)-alpha-D-glucan 1-alpha-D-glucosylmutase: treY (LQG66_32020).
6. 1-alpha-D-[(1->4)-alpha-D-Glucosyl](n-1)-alpha-D-glucopyranoside => alpha,alpha-Trehalose. 1-alpha-D-[(1->4)-alpha-D-Glucosyl](n-1)-alpha-D-glucopyranoside + H2O <=> alpha,alpha-Trehalose + Maltodextrin (R11256, EC 3.2.1.141). Catalysed by maltooligosyltrehalose trehalohydrolase: treZ (LQG66_32025).

Further reactions:
Starch => D-Glucose 1-phosphate. Starch + Orthophosphate <=> Amylose + D-Glucose 1-phosphate (R02111, EC 2.4.1.1). Catalysed by 4-alpha-glucanotransferase: malQ (LQG66_32045).
D-Glucose 1-phosphate <=> D-Glucose 6-phosphate (R08639, EC 5.4.2.2). Catalysed by phosphoglucomutase: pgm (LQG66_14450); phosphomannomutase / phosphoglucomutase: LQG66_25230.
D-Glucose => D-Glucose 6-phosphate. ATP + D-Glucose <=> ADP + D-Glucose 6-phosphate (R00299, EC 2.7.1.2). Catalysed by glucokinase: glk (LQG66_16190).
D-Glucose 6-phosphate <=> D-Fructose 6-phosphate (R00771, EC 5.3.1.9). Catalysed by transaldolase / glucose-6-phosphate isomerase: LQG66_32080.
alpha,alpha'-Trehalose 6-phosphate => alpha,alpha-Trehalose. alpha,alpha'-Trehalose 6-phosphate + H2O <=> alpha,alpha-Trehalose + Orthophosphate (R02778, EC 3.1.3.12). Catalysed by trehalose 6-phosphate phosphatase: otsB (LQG66_20740).
Cellobiose => D-Glucose. Cellobiose + H2O <=> 2 D-Glucose (R00306, EC 3.2.1.21). Catalysed by beta-glucosidase: LQG66_16185.
Cellodextrin => Cellobiose + D-Glucose. Cellodextrin + (n-2) H2O <=> (n-2) D-Glucose + Cellobiose (R02887, EC 3.2.1.21). Catalysed by beta-glucosidase: LQG66_16185.
Starch <=> Dextrin + Maltose (R02112, EC 3.2.1.1). Catalysed by maltose alpha-D-glucosyltransferase / alpha-amylase: LQG66_24020.
Maltose <=> alpha,alpha-Trehalose (R01557, EC 5.4.99.16). Catalysed by maltose alpha-D-glucosyltransferase / alpha-amylase: LQG66_24020.
Maltose => D-Glucose + Amylose. Amylose + n D-Glucose <=> n Maltose (R05196, EC 2.4.1.25). Catalysed by 4-alpha-glucanotransferase: malQ.
Maltodextrin => Maltose. Maltodextrin + H2O <=> Maltose (R11262, EC 3.2.1.1). Catalysed by maltose alpha-D-glucosyltransferase / alpha-amylase: LQG66_24020.
beta-D-Glucoside => D-Glucose. beta-D-Glucoside + H2O <=> D-Glucose + ROH (R03527, EC 3.2.1.21). Catalysed by beta-glucosidase: LQG66_16185.

Name of this pathway: Starch and sucrose metabolism - Bradyrhizobium ontarionense
KEGG pathway boy00500
Class: Metabolism > Carbohydrate metabolism

Modules complete in this genome:
Trehalose biosynthesis, D-glucose-1P => trehalose (M00565)
Glycogen biosynthesis, glucose-1P => glycogen/starch (M00854)
